Gut microbiome atlas model msp_0553: Transport
Organism: unclassified Christensenellaceae-Catabacteriaceae (metagenomic species pangenome msp_0553)
155 reactions.
The model file names no subsystems; reactions are grouped by the subsystem or pathway that their identifiers have in BiGG, VMH, KEGG or MetaCyc, so a group may be only a fragment of its pathway.

1. t_Cl
   Cl- [boundary] ⇌ Cl- [cytosol]

2. t_Sulfate
   Sulfate [boundary] ⇌ Sulfate [cytosol]

3. t_Cu2+
   Cu2+ [boundary] ⇌ Cu2+ [cytosol]

4. t_Mg
   Mg [boundary] ⇌ Mg [cytosol]

5. t_Ca2+
   Ca2+ [boundary] ⇌ Ca2+ [cytosol]

6. t_NH3
   NH3 [boundary] ⇌ NH3 [cytosol]

7. t_H2O
   H2O [boundary] ⇌ H2O [cytosol]

8. t_Biomass
   Biomass [boundary] ⇌ Biomass [cytosol]

9. t_D-Lactate
   D-Lactate [boundary] ⇌ D-Lactate [cytosol]

10. t_Ethanol
   Ethanol [boundary] ⇌ Ethanol [cytosol]

11. t_Formate
   Formate [boundary] ⇌ Formate [cytosol]

12. t_H2
   H2 [boundary] ⇌ H2 [cytosol]

13. t_L-Lactate
   L-Lactate [boundary] ⇌ L-Lactate [cytosol]

14. t_Phosphate
   Phosphate [boundary] ⇌ Phosphate [cytosol]

15. t_Propionate
   Propionate [boundary] ⇌ Propionate [cytosol]

16. t_O2
   O2 [boundary] ⇌ O2 [cytosol]

17. t_D-Glucose
   D-Glucose [boundary] ⇌ D-Glucose [cytosol]

18. t_CO2
   CO2 [boundary] ⇌ CO2 [cytosol]

19. t_Acetate
   Acetate [boundary] ⇌ Acetate [cytosol]

20. t_Succinate
   Succinate [boundary] ⇌ Succinate [cytosol]

21. t_H2S
   H2S [boundary] ⇌ H2S [cytosol]

22. t_Fe2
   Fe2+ [boundary] ⇌ Fe2+ [cytosol]

23. t_fe3
   fe3 [boundary] ⇌ fe3 [cytosol]

24. t_Acetaldehyde
   Acetaldehyde [boundary] ⇌ Acetaldehyde [cytosol]

25. t_Adenosine
   Adenosine [boundary] ⇌ Adenosine [cytosol]

26. t_AMP
   AMP [boundary] ⇌ AMP [cytosol]

27. t_Amylotriose
   Amylotriose [boundary] ⇌ Amylotriose [cytosol]

28. t_BIOT
   BIOT [boundary] ⇌ BIOT [cytosol]

29. t_Choline
   Choline [boundary] ⇌ Choline [cytosol]

30. t_Cytidine
   Cytidine [boundary] ⇌ Cytidine [cytosol]

31. t_Cytosine
   Cytosine [boundary] ⇌ Cytosine [cytosol]

32. t_DAlanine
   D-Alanine [boundary] ⇌ D-Alanine [cytosol]

33. t_Deoxyadenosine
   Deoxyadenosine [boundary] ⇌ Deoxyadenosine [cytosol]

34. t_Deoxycytidine
   Deoxycytidine [boundary] ⇌ Deoxycytidine [cytosol]

35. t_Deoxyguanosine
   Deoxyguanosine [boundary] ⇌ Deoxyguanosine [cytosol]

36. t_Deoxyinosine
   Deoxyinosine [boundary] ⇌ Deoxyinosine [cytosol]

37. t_Deoxyuridine
   Deoxyuridine [boundary] ⇌ Deoxyuridine [cytosol]

38. t_DRibose
   D-Ribose [boundary] ⇌ D-Ribose [cytosol]

39. t_DSerine
   D-Serine [boundary] ⇌ D-Serine [cytosol]

40. t_GLUM
   GLUM [boundary] ⇌ GLUM [cytosol]

41. t_Glycerol
   Glycerol [boundary] ⇌ Glycerol [cytosol]

42. t_GSH
   GSH [boundary] ⇌ GSH [cytosol]

43. t_Guanine
   Guanine [boundary] ⇌ Guanine [cytosol]

44. t_H2S2O3
   H2S2O3 [boundary] ⇌ H2S2O3 [cytosol]

45. t_Heme
   Heme [boundary] ⇌ Heme [cytosol]

46. t_Homocysteine
   Homocysteine [boundary] ⇌ Homocysteine [cytosol]

47. t_HYXN
   HYXN [boundary] ⇌ HYXN [cytosol]

48. t_Inosine
   Inosine [boundary] ⇌ Inosine [cytosol]

49. t_LACT
   LACT [boundary] ⇌ LACT [cytosol]

50. t_LAlanine
   L-Alanine [boundary] ⇌ L-Alanine [cytosol]

51. t_LArabinose
   L-Arabinose [boundary] ⇌ L-Arabinose [cytosol]

52. t_LArginine
   L-Arginine [boundary] ⇌ L-Arginine [cytosol]

53. t_LAsparagine
   L-Asparagine [boundary] ⇌ L-Asparagine [cytosol]

54. t_LAspartate
   L-Aspartate [boundary] ⇌ L-Aspartate [cytosol]

55. t_LCysteine
   L-Cysteine [boundary] ⇌ L-Cysteine [cytosol]

56. t_LGlutamate
   L-Glutamate [boundary] ⇌ L-Glutamate [cytosol]

57. t_LGlutamine
   L-Glutamine [boundary] ⇌ L-Glutamine [cytosol]

58. t_LHistidine
   L-Histidine [boundary] ⇌ L-Histidine [cytosol]

59. t_LInositol
   L-Inositol [boundary] ⇌ L-Inositol [cytosol]

60. t_LIsoleucine
   L-Isoleucine [boundary] ⇌ L-Isoleucine [cytosol]

61. t_LLeucine
   L-Leucine [boundary] ⇌ L-Leucine [cytosol]

62. t_LLysine
   L-Lysine [boundary] ⇌ L-Lysine [cytosol]

63. t_LMethionine
   L-Methionine [boundary] ⇌ L-Methionine [cytosol]

64. t_LPhenylalanine
   L-Phenylalanine [boundary] ⇌ L-Phenylalanine [cytosol]

65. t_LThreonine
   L-Threonine [boundary] ⇌ L-Threonine [cytosol]

66. t_LTryptophan
   L-Tryptophan [boundary] ⇌ L-Tryptophan [cytosol]

67. t_LTyrosine
   L-Tyrosine [boundary] ⇌ L-Tyrosine [cytosol]

68. t_LValine
   L-Valine [boundary] ⇌ L-Valine [cytosol]

69. t_Maltose
   Maltose [boundary] ⇌ Maltose [cytosol]

70. t_Niacin
   Niacin [boundary] ⇌ Niacin [cytosol]

71. t_Ornithine
   Ornithine [boundary] ⇌ Ornithine [cytosol]

72. t_PPi
   PPi [boundary] ⇌ PPi [cytosol]

73. t_Pyridoxol
   Pyridoxol [boundary] ⇌ Pyridoxol [cytosol]

74. t_XAN
   XAN [boundary] ⇌ XAN [cytosol]

75. t_5Deoxyadenosine
   5'-Deoxyadenosine [boundary] ⇌ 5'-Deoxyadenosine [cytosol]

76. t_Acetoacetate
   Acetoacetate [boundary] ⇌ Acetoacetate [cytosol]

77. t_BET
   BET [boundary] ⇌ BET [cytosol]

78. t_Calomide
   Calomide [boundary] ⇌ Calomide [cytosol]

79. t_Cbl
   Cbl [boundary] ⇌ Cbl [cytosol]

80. t_Citrate
   Citrate [boundary] ⇌ Citrate [cytosol]

81. t_CysGly
   Cys-Gly [boundary] ⇌ Cys-Gly [cytosol]

82. t_Glycine
   Glycine [boundary] ⇌ Glycine [cytosol]

83. t_Glycolaldehyde
   Glycolaldehyde [boundary] ⇌ Glycolaldehyde [cytosol]

84. t_LProline
   L-Proline [boundary] ⇌ L-Proline [cytosol]

85. t_Maltohexaose
   Maltohexaose [boundary] ⇌ Maltohexaose [cytosol]

86. t_Methanol
   Methanol [boundary] ⇌ Methanol [cytosol]

87. t_NAcetylDglucosamine
   N-Acetyl-D-glucosamine [boundary] ⇌ N-Acetyl-D-glucosamine [cytosol]

88. t_PM
   PM [boundary] ⇌ PM [cytosol]

89. t_Putrescine
   Putrescine [boundary] ⇌ Putrescine [cytosol]

90. t_Pyridoxal
   Pyridoxal [boundary] ⇌ Pyridoxal [cytosol]

91. t_Riboflavin
   Riboflavin [boundary] ⇌ Riboflavin [cytosol]

92. t_Sorbitol
   Sorbitol [boundary] ⇌ Sorbitol [cytosol]

93. t_Spermidine
   Spermidine [boundary] ⇌ Spermidine [cytosol]

94. t_Sucrose
   Sucrose [boundary] ⇌ Sucrose [cytosol]

95. t_Taurine
   Taurine [boundary] ⇌ Taurine [cytosol]

96. t_Thiamin
   Thiamin [boundary] ⇌ Thiamin [cytosol]

97. t_Thymidine
   Thymidine [boundary] ⇌ Thymidine [cytosol]

98. t_Thyminose
   Thyminose [boundary] ⇌ Thyminose [cytosol]

99. t_Uracil
   Uracil [boundary] ⇌ Uracil [cytosol]

100. t_Uridine
   Uridine [boundary] ⇌ Uridine [cytosol]

101. t_Mn2+
   Mn2+ [boundary] ⇌ Mn2+ [cytosol]

102. t_Formaldehyde
   Formaldehyde [boundary] ⇌ Formaldehyde [cytosol]

103. t_Fumarate
   Fumarate [boundary] ⇌ Fumarate [cytosol]

104. t_Adenine
   Adenine [boundary] ⇌ Adenine [cytosol]

105. t_Nicotinamide
   Nicotinamide [boundary] ⇌ Nicotinamide [cytosol]

106. t_Co2+
   Co2+ [boundary] ⇌ Co2+ [cytosol]

107. t_D-Arabinose
   D-Arabinose [boundary] ⇌ D-Arabinose [cytosol]

108. t_D-Glutamate
   D-Glutamate [boundary] ⇌ D-Glutamate [cytosol]

109. t_Nitrate
   Nitrate [boundary] ⇌ Nitrate [cytosol]

110. t_Chorismate
   Chorismate [boundary] ⇌ Chorismate [cytosol]

111. t_Folate
   Folate [boundary] ⇌ Folate [cytosol]

112. t_N-Acetyl-D-mannosamine
   N-Acetyl-D-mannosamine [boundary] ⇌ N-Acetyl-D-mannosamine [cytosol]

113. t_Siroheme
   Siroheme [boundary] ⇌ Siroheme [cytosol]

114. t_Menaquinone 7
   Menaquinone 7 [boundary] ⇌ Menaquinone 7 [cytosol]

115. NADH dehydrogenase (menaquinone-7 & 4 protons), EC 1.6.5.3
   NADH [cytosol] + 5 H+ [cytosol] + Menaquinone 7 [cytosol] → NAD [cytosol] + mql7 [cytosol] + 4 H+ [extracellularC]

116. NADH dehydrogenase (Menaquinone 7 & 2 protons)
   NADH [cytosol] + 3 H+ [cytosol] + Menaquinone 7 [cytosol] → NAD [cytosol] + mql7 [cytosol] + 2 H+ [extracellularC]

117. t_2-Demethylmenaquinone 8
   2-Demethylmenaquinone 8 [boundary] ⇌ 2-Demethylmenaquinone 8 [cytosol]

118. NADH dehydrogenase (demethylmenaquinone-8 & 3 protons) (periplasm), EC 1.6.5.3
   NADH [cytosol] + 2-Demethylmenaquinone 8 [cytosol] + H+ [extracellularC] → NAD [cytosol] + 2-Demethylmenaquinol 8 [cytosol]

119. NADH dehydrogenase (demethylmenaquinone-8 & 2.8 protons), EC 1.6.5.3
   NADH [cytosol] + 3.8 H+ [cytosol] + 2-Demethylmenaquinone 8 [cytosol] → NAD [cytosol] + 2-Demethylmenaquinol 8 [cytosol] + 2.8 H+ [extracellularC]

120. t_Menaquinone 8
   Menaquinone 8 [boundary] ⇌ Menaquinone 8 [cytosol]

121. NADH dehydrogenase (menaquinone-8 & 3 protons) (periplasm), EC 1.6.5.3
   NADH [cytosol] + 4 H+ [cytosol] + Menaquinone 8 [cytosol] → NAD [cytosol] + Menaquinol 8 [cytosol] + 3 H+ [extracellularC]

122. NADH dehydrogenase (menaquinone-8 & 2 protons), EC 1.6.5.3
   NADH [cytosol] + 3 H+ [cytosol] + Menaquinone 8 [cytosol] → NAD [cytosol] + Menaquinol 8 [cytosol] + 2 H+ [extracellularC]

123. t_Ubiquinone-8
   Ubiquinone-8 [boundary] ⇌ Ubiquinone-8 [cytosol]

124. t_2-Oxobutyrate
   2-Oxobutyrate [boundary] ⇌ 2-Oxobutyrate [cytosol]

125. t_3MOP
   3MOP [boundary] ⇌ 3MOP [cytosol]

126. t_Neu5Ac
   Neu5Ac [boundary] ⇌ Neu5Ac [cytosol]

127. t_Glycerol-3-phosphate
   Glycerol-3-phosphate [boundary] ⇌ Glycerol-3-phosphate [cytosol]

128. t_H+
   H+ [boundary] ⇌ H+ [cytosol]

129. t_Nicotinamide ribonucleotide
   Nicotinamide ribonucleotide [boundary] ⇌ Nicotinamide ribonucleotide [cytosol]

130. t_PAN
   PAN [boundary] ⇌ PAN [cytosol]

131. t_Pyridoxal phosphate
   Pyridoxal phosphate [boundary] ⇌ Pyridoxal phosphate [cytosol]

132. t_Zn2+
   Zn2+ [boundary] ⇌ Zn2+ [cytosol]

133. t_1,2-Diacyl-sn-glycerol dioctadecanoyl
   1,2-Diacyl-sn-glycerol dioctadecanoyl [boundary] ⇌ 1,2-Diacyl-sn-glycerol dioctadecanoyl [cytosol]

134. t_meso-2,6-Diaminopimelate
   meso-2,6-Diaminopimelate [boundary] ⇌ meso-2,6-Diaminopimelate [cytosol]

135. t_L-Serine
   L-Serine [boundary] ⇌ L-Serine [cytosol]

136. t_D-Fructose
   D-Fructose [boundary] ⇌ D-Fructose [cytosol]

137. t_D-Mannose
   D-Mannose [boundary] ⇌ D-Mannose [cytosol]

138. t_L-Rhamnose
   L-Rhamnose [boundary] ⇌ L-Rhamnose [cytosol]

139. t_beta D-Galactose
   beta D-Galactose [boundary] ⇌ beta D-Galactose [cytosol]

140. t_L-Fucose
   L-Fucose [boundary] ⇌ L-Fucose [cytosol]

141. t_Arabinan
   Arabinan [boundary] ⇌ Arabinan [cytosol]

142. t_Starch
   Starch [boundary] ⇌ Starch [cytosol]

143. t_octanoate
   octanoate [boundary] ⇌ octanoate [cytosol]

144. t_Melibiose
   Melibiose [boundary] ⇌ Melibiose [cytosol]

145. t_Amylose
   Amylose [boundary] ⇌ Amylose [cytosol]

146. t_Raffinose_Melitose
   Melitose [boundary] ⇌ Melitose [cytosol]

147. t_Isovaleric_acid
   Isovaleric acid [boundary] ⇌ Isovaleric acid [cytosol]

148. t_H2O2
   H2O2 [boundary] ⇌ H2O2 [cytosol]

149. t_Nitric_oxide
   NO [boundary] ⇌ NO [cytosol]

150. NADH dehydrogenase (ubiquinone-8 & 3 protons) (periplasm), EC 1.6.5.3
   NADH [cytosol] + 4 H+ [cytosol] + Ubiquinone-8 [cytosol] → NAD [cytosol] + Ubiquinol-8 [cytosol] + 3 H+ [extracellularC]

151. NADH:ubiquinone oxidoreductase, EC 1.6.5.3, 1.6.99.3
   QH2 [cytosol] → Q [cytosol] + 2 H+ [extracellularC]

152. NADH dehydrogenase (ubiquinone-8 & 4 protons), EC 1.6.5.3
   NADH [cytosol] + 5 H+ [cytosol] + Ubiquinone-8 [cytosol] → NAD [cytosol] + Ubiquinol-8 [cytosol] + 4 H+ [extracellularC]

153. NADH dehydrogenase (methylmenaquinone-7 & 4 protons), EC 1.6.5.3
   NADH [cytosol] + 5 H+ [cytosol] + methylmenaquinone 7 [cytosol] → NAD [cytosol] + methymenaquinol 7 [cytosol] + 4 H+ [extracellularC]

154. NADH dehydrogenase (ubiquinone-8 & 3.5 protons), EC 1.6.5.3
   NADH [cytosol] + 4.5 H+ [cytosol] + Ubiquinone-8 [cytosol] → NAD [cytosol] + Ubiquinol-8 [cytosol] + 3.5 H+ [extracellularC]

155. t_Sulfite
   Sulfite [boundary] ⇌ Sulfite [cytosol]